MapMan bin: RNA biosynthesis > RNA polymerase II-dependent transcription > transcription co-activation > MEDIATOR complex > tail module > component MED2/MED29/MED32
Species: Lotus japonicus
Database: MapMan bin assignment (PLAZA 5.0)
Identifier: 15.3.4.4.3.1
Parent bin: RNA biosynthesis > RNA polymerase II-dependent transcription > transcription co-activation > MEDIATOR complex > tail module

Genes assigned to this bin (2):
- Lj4g0027023
- Lj3g0003138
